(S)-3-hydroxy-3-methylglutaryl-CoA degradation in Turnix velox

Class: Metabolic intermediate metabolism. Proteins placed by automatic annotation (unreviewed entries).

Sub-pathway: acetoacetate from (S)-3-hydroxy-3-methylglutaryl-CoA
Step 1 of 1: hydroxymethylglutaryl-CoA lyase (EC 4.1.3.4). Genes: Hmgcl (TURVEL_R04615, A0A7L3LNT9), Hmgcll1 (TURVEL_R10510, A0A7L3LQ08)
  (3S)-3-hydroxy-3-methylglutaryl-CoA = acetoacetate + acetyl-CoA [RHEA:24404]
